A KEGG organism pathway
Organism: Marivirga harenae (Prokaryotes > Bacteria > Bacteroidota > Marivirga)
Derived from the reference map by orthology, which does not show that the pathway is active here.

Reaction sequence 1
1) UDP-glucose => UDP-glucuronate. UDP-glucose + H2O + 2 NAD+ <=> UDP-glucuronate + 2 NADH + 2 H+ (R00286, EC 1.1.1.22). Catalysed by UDPglucose 6-dehydrogenase: Q3Y49_10940.
2) UDP-glucuronate <=> UDP-D-galacturonate (R01385, EC 5.1.3.6). Catalysed by UDP-glucuronate 4-epimerase: Q3Y49_14195.

Further reactions
* D-Glucuronate <=> L-Gulonate. L-Gulonate + NADP+ <=> D-Glucuronate + NADPH + H+ (R01481, EC 1.1.1.2). Catalysed by alcohol dehydrogenase (NADP+): Q3Y49_00175.
* L-Gulonate <=> L-Gulono-1,4-lactone. L-Gulono-1,4-lactone + H2O <=> L-Gulonate (R02933, EC 3.1.1.17). Catalysed by gluconolactonase: Q3Y49_05425.
* D-Glucuronolactone <=> D-Glucarate. D-Glucuronolactone + NAD+ + 2 H2O <=> D-Glucarate + NADH + H+ (R02957, EC 1.2.1.3). Catalysed by aldehyde dehydrogenase (NAD+): Q3Y49_04555.
* 2,5-Dioxopentanoate <=> 2-Oxoglutarate. 2,5-Dioxopentanoate + NADP+ + H2O <=> 2-Oxoglutarate + NADPH + H+ (R00264, EC 1.2.1.3). Catalysed by aldehyde dehydrogenase (NAD+): Q3Y49_04555.

Compounds on the reference map, across all species
Pyruvate; 2-Oxoglutarate; UDP-glucose; Ascorbate; GDP-mannose; myo-Inositol; UDP-glucuronate; D-Glucuronate; D-Arabinose; D-Xylulose 5-phosphate; L-Arabinose; D-Galacturonate; 2,5-Dioxopentanoate; L-Arabinonate; D-Tagaturonate; UDP-D-galacturonate; 3-Dehydro-L-gulonate; D-Arabinono-1,4-lactone; 5-Dehydro-4-deoxy-D-glucarate; 2-Dehydro-3-deoxy-L-arabinonate; L-Gulonate; D-Glucarate; D-Arabinonate; D-Galactarate; L-Gulono-1,4-lactone; Monodehydroascorbate; L-Ribulose 5-phosphate; L-Arabinono-1,4-lactone; L-Galactono-1,4-lactone; 2-Hydroxy-3-oxopropanoate; Threonate; L-Galactose; GDP-L-galactose; D-Glucuronolactone; beta-D-Glucuronoside; 3-Dehydro-L-threonate; L-xylo-Hexulonolactone; L-Xylulose 5-phosphate; 2-Dehydro-3-deoxy-D-xylonate; 2-Dehydro-3-deoxy-D-glucarate; 1-Phospho-alpha-D-galacturonate; (4R,5S)-4,5,6-Trihydroxy-2,3-dioxohexanoate; D-Glucuronate 1-phosphate; L-Xylonate; L-Lyxonate; Dehydroascorbate; Dehydro-D-arabinono-1,4-lactone; 3-Dehydro-L-gulonate 6-phosphate; L-Gulose; L-Gulose 1-phosphate; GDP-L-gulose; beta-L-Galactose 1-phosphate; L-Galactonate; L-Ascorbate 6-phosphate; D-Galactaro-1,5-lactone; D-Galactaro-1,4-lactone; L-Galactono-1,5-lactone

This pathway is Ascorbate and aldarate metabolism - Marivirga harenae.
KEGG pathway mhaa00053
Class: Metabolism > Carbohydrate metabolism

Modules complete in this genome
* UDP-GlcA/GalA biosynthesis, UDP-Glc => UDP-GlcA => UDP-GalA (M00999)

Related pathways
* Citrate cycle (TCA cycle); Pentose and glucuronate interconversions; Fructose and mannose metabolism; Amino sugar and nucleotide sugar metabolism; Glyoxylate and dicarboxylate metabolism
